# RNA processing > organelle machinery > RNA modification > C-to-U RNA editing > RNA editing factor (OZ)

Organism: Populus trichocarpa
Source: MapMan bin assignment (PLAZA 5.0)

Genes assigned to this bin (6):
- LOC18098784 (uncharacterized LOC18098784)
- LOC7462503 (uncharacterized LOC7462503)
- LOC7462679 (zinc finger protein VAR3, chloroplastic)
- LOC7473293 (uncharacterized LOC7473293)
- LOC7482390 (zinc finger protein VAR3, chloroplastic)
- LOC7493489 (uncharacterized LOC7493489)

Identifier: 16.11.3.3.3
Parent bin: RNA processing > organelle machinery > RNA modification > C-to-U RNA editing
